Organism: Nocardia speluncae. Proteins placed by automatic annotation (unreviewed entries).

Sub-pathway: 1-deoxy-D-xylulose 5-phosphate from D-glyceraldehyde 3-phosphate and pyruvate
Step 1 of 1: 1-deoxy-D-xylulose-5-phosphate synthase (EC 2.2.1.7). Genes: dxs (HGA13_07050, A0A846X9B8)
  D-glyceraldehyde 3-phosphate + pyruvate + H(+) = 1-deoxy-D-xylulose 5-phosphate + CO2 [RHEA:12605]

Pathway: 1-deoxy-D-xylulose 5-phosphate biosynthesis (metabolic intermediate biosynthesis) in Nocardia speluncae.
